L-arginine degradation via ADI pathway in Mycobacterium asiaticum

Class: Amino-acid degradation. Proteins placed by automatic annotation (unreviewed entries).

Sub-pathway: carbamoyl phosphate from L-arginine
Step 1 of 2: arginine deiminase (EC 3.5.3.6). Genes: arcA (A5636_03515, A0A1A3N7M6)
  L-arginine + H2O = L-citrulline + NH4(+) [RHEA:19597]
